Amino acid metabolism > degradation > branched-chain amino acid > leucine
Selaginella moellendorffii, MapMan bin assignment (PLAZA 5.0)

Identifier: 4.2.7.5
Parent bin: Amino acid metabolism > degradation > branched-chain amino acid
Child terms with annotated genes: Amino acid metabolism > degradation > branched-chain amino acid > leucine > methylcrotonoyl-CoA carboxylase heterodimer (5); Amino acid metabolism > degradation > branched-chain amino acid > leucine > hydroxymethylglutaryl-CoA lyase (1); Amino acid metabolism > degradation > branched-chain amino acid > leucine > methylglutaconyl-CoA hydratase (1)

Amino acid metabolism > degradation > branched-chain amino acid > leucine > methylcrotonoyl-CoA carboxylase heterodimer (5):
- SMO112G0023
- SMO112G0045
- SMO112G0071
- SMO174G0062
- SMO364G0547

Amino acid metabolism > degradation > branched-chain amino acid > leucine > hydroxymethylglutaryl-CoA lyase (1):
SMO228G0018

Amino acid metabolism > degradation > branched-chain amino acid > leucine > methylglutaconyl-CoA hydratase (1):
SMO174G0042
